Putrescine degradation in Pluralibacter gergoviae

Class: Amine and polyamine degradation. Proteins placed by automatic annotation (unreviewed entries).

Sub-pathway: 4-aminobutanal from putrescine (transaminase route)
Step 1 of 1: diamine transaminase (EC 2.6.1.29); putrescine--2-oxoglutarate transaminase (EC 2.6.1.82). Genes: patA (ABW06_14600, A0A089QVD0)
  an alkane-alpha,omega-diamine + 2-oxoglutarate = an omega-aminoaldehyde + L-glutamate [RHEA:18217]
  cadaverine + 2-oxoglutarate = 5-aminopentanal + L-glutamate [RHEA:61624]
  putrescine + 2-oxoglutarate = 1-pyrroline + L-glutamate + H2O [RHEA:12268]

Sub-pathway: 4-aminobutanoate from 4-aminobutanal
Step 1 of 1: aminobutyraldehyde dehydrogenase (EC 1.2.1.19). Genes: patD (ABW06_20635, A0A089PNQ6)
  4-aminobutanal + NAD(+) + H2O = 4-aminobutanoate + NADH + 2 H(+) [RHEA:19105]
  5-aminopentanal + NAD(+) + H2O = 5-aminopentanoate + NADH + 2 H(+) [RHEA:61632]
